LPS lipid A biosynthesis in Paenibacillus protaetiae

Class: Bacterial outer membrane biogenesis. Proteins placed by automatic annotation (unreviewed entries).

Member: glucosamine-1-phosphate N-acetyltransferase (EC 2.3.1.157); UDP-N-acetylglucosamine diphosphorylase (EC 2.7.7.23). Genes: glmU (ET464_14765, A0A4V0YFE8)
  alpha-D-glucosamine 1-phosphate + acetyl-CoA = N-acetyl-alpha-D-glucosamine 1-phosphate + CoA + H(+) [RHEA:13725]
  N-acetyl-alpha-D-glucosamine 1-phosphate + UTP + H(+) = UDP-N-acetyl-alpha-D-glucosamine + diphosphate [RHEA:13509]
